MapMan bin: Cell wall organisation > pectin > rhamnogalacturonan II > biosynthesis
Species: Trifolium pratense
Database: MapMan bin assignment (PLAZA 5.0)
Identifier: 21.3.3.1
Parent bin: Cell wall organisation > pectin > rhamnogalacturonan II
Child terms with annotated genes: Cell wall organisation > pectin > rhamnogalacturonan II > biosynthesis > 1,3-alpha-D-xylosyltransferase (1); Cell wall organisation > pectin > rhamnogalacturonan II > biosynthesis > 2-keto-3-deoxymanno-octulosonic acid (KDO) biosynthesis (4)

Cell wall organisation > pectin > rhamnogalacturonan II > biosynthesis > 1,3-alpha-D-xylosyltransferase (1):
- TPR.G23818

Cell wall organisation > pectin > rhamnogalacturonan II > biosynthesis > 2-keto-3-deoxymanno-octulosonic acid (KDO) biosynthesis (4):
TPR.G29107, TPR.G454, TPR.G21772, TPR.G7131
